(E,E)-4,8,12-trimethyltrideca-1,3,7,11-tetraene biosynthesis

Organism: Medicago truncatula
Source: MtruncatulaCyc table of 20230103 (computationally predicted pathway/genome database)

Identifier: PWY-6668
Synonyms: TMTT biosynthesis
Pathway class: Terpenoid Biosynthesis
Evidence in the reference record: experimental
References: PMID 16786318, 18398052, 10952311

Summary (from the reference record of this pathway):
General Background 4,8,12-trimethyl-1,3,7,11-tridecatetraene (TMTT) is a volatile homoterpene implicated in attracting pollinators or defending against heribivores in many plant species including Phaseolus lunatus (lima bean), Arabidopsis thaliana col, and Solanum lycopersicum (tomato) [PMID 18842097, 21088219, 10952311, 16786318, 11710601]. In some cases, this volatile compound can participate in tritrophic interactions. For example, in Arabidopsis thaliana col leaf damage by the specialist herbivore pest Pieris rapae can lead to TMTT production which then attracts the parasitoid wasp Cotesia rubecula to feed on P. rapae larvae and to reduce herbivore-induced damage [PMID 11710601]. About This Pathway The GGPP isoprenoid precursor to this pathway is first acted on by a terpene synthase to form (E,E)-geranyllinalool. TMTT is synthesized next through the activity of a cytochrome p450 monooxygenase, but, the exact mechanism of enzyme action is still being investigated. For instance, it is possible that CYP82G1, a p450 enzyme from Arabidopsis, may promote the direct transformation of (E,E)-geranyllinalool to TMTT with the concomittant release of but-1-en-3-one as depicted in this pathway diagram. However, this reaction is labeled a "hypothetical" because the formation of but-1-en-3-one has not been detected in yeast overexpressing CYP82G1. It is also possible that a two-step conversion may occur that includes the formation of intermediate C-18 compound (E,E)-farnesylacetone, but this intermediate has also not been observed in yeast studies using CYP82G1 nor did it act as a good substrate for that enzyme [PMID 21088219]. However, (E,E)-farnesylacetone has been detected to exist in numerous plant species such as Commiphora parvifolia and Salvia hierosolymitana [PMID 20335939, 19935471]. Several researchers have examined this (E,E)-geranyllinalool to TMTT chemical conversion in different plants (see refs in [PMID 21088219]), but further work will be required to clarify the exact manner in which the final step of this pathway is executed. Several lines of evidence suggest that multiple layers of regulation contribute to the control of CYP82G1 and the biosynthesis of TMTT. For example, GES and CYP82G1 both have increased transcript levels in response to treatment with a fungal peptide elicitor [PMID 21088219]. Also, interestingly, mutants that lack CYP82G1 fail to make TMTT but do not accumulate its precursor (E,E)-geranyllinalool suggesting that some sort of feedback inhibition may control the flux into this pathway [PMID 21088219]. In addition, TMTT production depends, in an unknown way, on the jasmonate-signalling associated F-box protein COI1 [PMID 21088219].

Reaction steps:
1. geranylgeranyl diphosphate + H2O => (E,E)-geranyllinalool + diphosphate (EC 4.2.3.144; RXN-10441)
   enzyme: (E,E)-geranyllinalool synthase, encoded by MtrunA17_Chr2g0281651, MtrunA17_Chr2g0281711
2. H+ + (E,E)-geranyllinalool + NADPH + dioxygen => 4,8,12-trimethyl-1,3,7,11-tridecatetraene + but-1-en-3-one + NADP+ + 2 H2O (EC 1.14.14.58; RXN-8620)
   enzyme: TMTT synthase, encoded by MtrunA17_Chr8g0339311

Genes (3): MtrunA17_Chr2g0281651, MtrunA17_Chr2g0281711, MtrunA17_Chr8g0339311
